L-arginine degradation via ADI pathway in Mycolicibacterium iranicum

Class: Amino-acid degradation. Proteins placed by automatic annotation (unreviewed entries).

Sub-pathway: carbamoyl phosphate from L-arginine
Step 1 of 2: arginine deiminase (EC 3.5.3.6). Genes: arcA (FHR72_002480, A0A839Q5T5)
  L-arginine + H2O = L-citrulline + NH4(+) [RHEA:19597]
